Organism: Legionella norrlandica. Proteins placed by automatic annotation (unreviewed entries).

Sub-pathway: pyridoxine 5'-phosphate from D-erythrose 4-phosphate
Step 3 of 5: phosphoserine transaminase (EC 2.6.1.52). Genes: serC (EP47_11865, A0A0A2SYH0)
  O-phospho-L-serine + 2-oxoglutarate = 3-phosphooxypyruvate + L-glutamate [RHEA:14329]
  4-(phosphooxy)-L-threonine + 2-oxoglutarate = (R)-3-hydroxy-2-oxo-4-phosphooxybutanoate + L-glutamate [RHEA:16573]
Step 4 of 5: 4-hydroxythreonine-4-phosphate dehydrogenase (EC 1.1.1.262). Genes: pdxA (EP47_04725, A0A0A2SUH7)
  4-(phosphooxy)-L-threonine + NAD(+) = 3-amino-2-oxopropyl phosphate + CO2 + NADH [RHEA:32275]
Step 5 of 5: pyridoxine 5'-phosphate synthase (EC 2.6.99.2). Genes: pdxJ (EP47_10260, A0A0A2T9S7)
  3-amino-2-oxopropyl phosphate + 1-deoxy-D-xylulose 5-phosphate = pyridoxine 5'-phosphate + phosphate + 2 H2O + H(+) [RHEA:15265]

Pathway: pyridoxine 5'-phosphate biosynthesis (cofactor biosynthesis) in Legionella norrlandica.
